# Polyketide sugar unit biosynthesis - Sinorhizobium meliloti GR4
KEGG pathway smeg00523
Organism: Sinorhizobium meliloti GR4 (Prokaryotes > Bacteria > Alphaproteobacteria > Sinorhizobium)
The steps and any description are KEGG's general ones. This genome's genes are matched to them by orthology.
Class: Metabolism > Metabolism of terpenoids and polyketides

dTDP-L-Rha biosynthesis, Glc-1P => dTDP-L-Rha (module M00793, complete in this genome):
(1) D-Glucose 1-phosphate => dTDP-glucose. dTTP + D-Glucose 1-phosphate <=> Diphosphate + dTDP-glucose (R02328, EC 2.7.7.24). Catalysed by glucose-1-phosphate thymidylyltransferase: C770_GR4pD0680.
(2) dTDP-glucose => dTDP-4-oxo-6-deoxy-D-glucose. dTDP-glucose <=> dTDP-4-oxo-6-deoxy-D-glucose + H2O (R06513, EC 4.2.1.46). Catalysed by dTDP-glucose 4,6-dehydratase: C770_GR4pD0678.
(3) dTDP-4-oxo-6-deoxy-D-glucose <=> dTDP-4-dehydro-beta-L-rhamnose (R06514, EC 5.1.3.13). Catalysed by dTDP-4-dehydrorhamnose 3,5-epimerase: C770_GR4pD0358, C770_GR4pD0679.
(4) dTDP-4-dehydro-beta-L-rhamnose => dTDP-L-rhamnose. dTDP-L-rhamnose + NADP+ <=> dTDP-4-dehydro-beta-L-rhamnose + NADPH + H+ (R02777, EC 1.1.1.133). Catalysed by dTDP-4-dehydrorhamnose reductase: C770_GR4pD0677.

Further reactions:
* dTDP-6-deoxy-beta-L-talose <=> dTDP-L-rhamnose (R10279, EC 5.1.3.25). Catalysed by dTDP-L-rhamnose 4-epimerase: C770_GR4pD1352.

Modules complete in this genome:
* dTDP-L-Rha biosynthesis, Glc-1P => dTDP-L-Rha (M00793)
